A KEGG organism pathway
Organism: Peromyscus maniculatus bairdii (prairie deer mouse) (Eukaryotes > Animals > Mammals > Rodents)
Projected from a reference pathway through KEGG orthologs, so not all of it need apply to this organism.
Only part of this genome's gene assignments is listed here.

Interactions and regulation (reference wiring, genes placed by orthology)
- Key: -> activation, -| inhibition, => induced expression, =| repressed expression, --- binding, -+- dissociation, ..> indirect effect, -/- lost interaction, ... state change.
- Ptpn11 -| Vav1/Vav2/Vav3; Lat (dephosphorylation)
- Vav1/Vav2/Vav3 -> Rac1/Rac2/Rac3
- Rac1/Rac2/Rac3 -> Pak1
- Pak1 -> Map2k1/Map2k2 (phosphorylation)
- Map2k1/Map2k2 -> Mapk3/Mapk1 (phosphorylation)
- Mapk3/Mapk1 ..> Tnf; Ifng
- Lat -> Grb2
- Grb2 -> Sos2/Sos1
- Sos2/Sos1 -> Hras/Kras/Nras
- Hras/Kras/Nras -> Braf/Raf1/Araf
- Braf/Raf1/Araf -> Map2k1/Map2k2 (phosphorylation)
- Icam2 -> the complex of Itgal + Itgb2
- Icam2 -> the complex of Itgb2 + Itgal
- the complex of Itgb2 + Itgal -> Ptk2b; Vav1/Vav2/Vav3
- Ptk2b -> Rac1/Rac2/Rac3
- Sh3bp2 --- Vav1/Vav2/Vav3; Plcg1/Plcg2
- Plcg1/Plcg2 -> Vav1/Vav2/Vav3
- Fyn -> Cd247 (phosphorylation)
- Cd247 -> Zap70; Syk
- Cd247 --- 102915752 [FCGR3]
- Syk -> Pik3cb group (Pik3cb, Pik3ca, Pik3cd, Pik3r1, Pik3r2, Pik3r3); Shc1 group (Shc1, Shc2, Shc3, Shc4)
- Syk -> Lat (phosphorylation)
- Shc1 group -> Grb2
- Pik3cb group -> Rac1/Rac2/Rac3
- Lat -> Plcg1/Plcg2
- Zap70 -> Pik3cb group; Shc1 group
- Zap70 -> Lat (phosphorylation)
- Sh2d1a -> Fyn
- Ppp3cb group (Ppp3cb, Ppp3cc, Ppp3ca, Ppp3r1, Ppp3r2, 143274365 [PPP3R]) -> Nfatc2/Nfatc1 (dephosphorylation)
- Nfatc2/Nfatc1 ..> Tnf

Genes
- Pik3cb (102906892): phosphatidylinositol-4,5-bisphosphate 3-kinase catalytic subunit alpha/beta/delta [K00922; EC 2.7.1.153]
- Pik3ca (102918619): phosphatidylinositol-4,5-bisphosphate 3-kinase catalytic subunit alpha/beta/delta [K00922; EC 2.7.1.153]
- Pik3cd (102928290): phosphatidylinositol-4,5-bisphosphate 3-kinase catalytic subunit alpha/beta/delta [K00922; EC 2.7.1.153]
- Plcg1 (102913131): phosphatidylinositol phospholipase C, gamma-1 [K01116; EC 3.1.4.11]
- Casp3 (102911528): caspase 3 [K02187; EC 3.4.22.56]
- Pik3r1 (102905601): phosphoinositide-3-kinase regulatory subunit alpha/beta/delta [K02649]
- Pik3r2 (102908587): phosphoinositide-3-kinase regulatory subunit alpha/beta/delta [K02649]
- Pik3r3 (102926430): phosphoinositide-3-kinase regulatory subunit alpha/beta/delta [K02649]
- Prkca (102912068): (RefSeq) protein kinase C alpha type isoform X1 [K02677; EC 2.7.11.13]
- Hras (102905357): GTPase HRas [K02833]
- Sos2 (102904772): son of sevenless [K03099]
- Sos1 (102907762): son of sevenless [K03099]
- Tnf (102917922): tumor necrosis factor superfamily, member 2 [K03156]
- Ppp3cb (102907145): serine/threonine-protein phosphatase 2B catalytic subunit [K04348; EC 3.1.3.16]
- Ppp3cc (102910588): serine/threonine-protein phosphatase 2B catalytic subunit [K04348; EC 3.1.3.16]
- Ppp3ca (102921678): serine/threonine-protein phosphatase 2B catalytic subunit [K04348; EC 3.1.3.16]
- Grb2 (102905749): growth factor receptor-bound protein 2 [K04364]
- Braf (102907686): (RefSeq) serine\/threonine-protein kinase B-raf isoform X10 [K04365; EC 2.7.11.1]
- Raf1 (102913391): (RefSeq) RAF proto-oncogene serine\/threonine-protein kinase [K04366; EC 2.7.11.1]
- Map2k1 (102908507): (RefSeq) dual specificity mitogen-activated protein kinase kinase 1 isoform X1 [K04368; EC 2.7.12.2]
- Map2k2 (102918665): (RefSeq) dual specificity mitogen-activated protein kinase kinase 2 isoform X2 [K04369; EC 2.7.12.2]
- Mapk3 (102904106): (RefSeq) mitogen-activated protein kinase 3 [K04371; EC 2.7.11.24]
- Mapk1 (102918009): (RefSeq) mitogen-activated protein kinase 1 [K04371; EC 2.7.11.24]
- Faslg (102910349): (RefSeq) tumor necrosis factor ligand superfamily member 6 isoform X1 [K04389]
- Rac1 (102918999): Ras-related C3 botulinum toxin substrate 1 [K04392]
- Pak1 (102907126): (RefSeq) serine\/threonine-protein kinase PAK 1 [K04409; EC 2.7.11.1]
- Nfatc1 (102927381): nuclear factor of activated T-cells, cytoplasmic 1 [K04446]
- Ifng (102918129): interferon gamma [K04687]
- Bid (102915206): BH3 interacting domain death agonist [K04726]
- Fyn (102905501): (RefSeq) tyrosine-protein kinase Fyn isoform X1 [K05703; EC 2.7.10.2]
- Itgal (102910437): (RefSeq) integrin alpha-L isoform X1 [K05718]
- Vav1 (102909263): guanine nucleotide exchange factor VAV [K05730]
- Vav2 (102916261): guanine nucleotide exchange factor VAV [K05730]
- Vav3 (102918373): guanine nucleotide exchange factor VAV [K05730]
- Syk (102921615): (RefSeq) tyrosine-protein kinase SYK isoform X1 [K05855; EC 2.7.10.2]
- Lck (102921821): (RefSeq) tyrosine-protein kinase Lck [K05856; EC 2.7.10.2]
- Plcg2 (102923228): phosphatidylinositol phospholipase C, gamma-2 [K05859; EC 3.1.4.11]
- Ptk2b (102928849): (RefSeq) protein-tyrosine kinase 2-beta isoform X2 [K05871; EC 2.7.10.2]
- Ppp3r1 (102909152): serine/threonine-protein phosphatase 2B regulatory subunit [K06268]
- Ppp3r2 (102910627): serine/threonine-protein phosphatase 2B regulatory subunit [K06268]
- 143274365: serine/threonine-protein phosphatase 2B regulatory subunit [K06268]
- Shc1 (102912745): SHC-transforming protein 1 [K06279]
- Cd247 (102903447): (RefSeq) T-cell surface glycoprotein CD3 zeta chain isoform X1 [K06453]
- 102915752: low affinity immunoglobulin gamma Fc receptor III [K06463]
- Itgb2 (102906339): (RefSeq) integrin beta-2 [K06464]
- Icam2 (102922817): intercellular adhesion molecule 2 [K06523]
- Ptpn11 (102925316): tyrosine-protein phosphatase non-receptor type 11 [K07293; EC 3.1.3.48]
- Zap70 (102923421): (RefSeq) tyrosine-protein kinase ZAP-70 isoform X1 [K07360; EC 2.7.10.2]
- Lat (102911703): linker for activation of T cells family member 1 [K07362]
- Prf1 (102920063): perforin 1 [K07818]
- Kras (102914260): GTPase KRas [K07827]
- Nras (102928135): GTPase NRas [K07828]
- Rac2 (102912249): Ras-related C3 botulinum toxin substrate 2 [K07860]
- Rac3 (102912285): Ras-related C3 botulinum toxin substrate 3 [K07861]
- Sh3bp2 (102917786): SH3-domain binding protein 2 [K07984]
- Sh2d1b (102911545): SH2 domain-containing protein 1B [K07989]
- Sh2d1a (102917450): SH2 domain-containing protein 1A [K07990]
- Araf (102908602): (RefSeq) serine\/threonine-protein kinase A-Raf isoform X2 [K08845; EC 2.7.11.1]
- Nfatc2 (102915919): nuclear factor of activated T-cells, cytoplasmic 2 [K17332]
- Shc2 (102908866): SHC-transforming protein 2 [K17447]
- Shc3 (102924416): SHC-transforming protein 3 [K17448]
- Shc4 (102920173): SHC-transforming protein 4 [K17449]
- Prkcb (102903918): (RefSeq) protein kinase C beta type isoform X2 [K19662; EC 2.7.11.13]
- Prkcg (102916546): (RefSeq) protein kinase C gamma type isoform X1 [K19663; EC 2.7.11.13]

Name of this pathway: Natural killer cell mediated cytotoxicity - Peromyscus maniculatus bairdii (prairie deer mouse)
KEGG pathway pmav04650
Class: Organismal Systems > Immune system
